One subsystem of AGORA2 Kytococcus sedentarius 1083 KSED, a genome-scale metabolic model of Kytococcus sedentarius 1083 KSED, version 2.01: 3 reactions and 3 genes.
Reactions are grouped by the subsystem they have in other AGORA2 strains.

reaction | equation | compartment | EC | gene rule | PMID
Arogenate dehydrogenase (NAD+) | L-Arogenate + NAD+ <-> CO2 + NADH + L-tyrosine | cytoplasm | 1.3.1.43 | Kytococcus_sedentarius_1083_KSED__.RAST.CDS.500 | -
Arogenate dehydrogenase (NADP+) | L-Arogenate + NADP+ <-> CO2 + NADPH + L-tyrosine | cytoplasm | 1.3.1.78 | Kytococcus_sedentarius_1083_KSED__.RAST.CDS.500 | -
Tyrosine Transaminase | 2-Oxoglutarate + L-tyrosine <-> 3-(4-hydroxyphenyl)pyruvate + L-glutamate | cytoplasm | 2.6.1.1, 2.6.1.5, 2.6.1.57, 2.6.1.9 | Kytococcus_sedentarius_1083_KSED__.RAST.CDS.196 or (Kytococcus_sedentarius_1083_KSED__.RAST.CDS.1973 and unknown gene) | -

Genes: Kytococcus_sedentarius_1083_KSED__.RAST.CDS.500, Kytococcus_sedentarius_1083_KSED__.RAST.CDS.196, Kytococcus_sedentarius_1083_KSED__.RAST.CDS.1973

Subsystem: Tyrosine metabolism